Protein biosynthesis > ribosome biogenesis > small ribosomal subunit (SSU) > SSU proteome > component RPS30
Digitaria exilis, MapMan bin assignment (PLAZA 5.0)

Identifier: 17.1.3.1.32
Parent bin: Protein biosynthesis > ribosome biogenesis > small ribosomal subunit (SSU) > SSU proteome

Genes assigned to this bin (2):
- Dexi4B01G0005550
- Dexi1B01G0029410
